Organism: Arthrobacter woluwensis. Proteins placed by automatic annotation (unreviewed entries).

Member: N-acetylmuramic acid 6-phosphate etherase (EC 4.2.1.126). Genes: murQ (SAMN04489745_2990, A0A1H4SX03)
  N-acetyl-D-muramate 6-phosphate + H2O = N-acetyl-D-glucosamine 6-phosphate + (R)-lactate [RHEA:26410]

Pathway: N-acetylmuramate degradation (amino-sugar metabolism) in Arthrobacter woluwensis.
